Pathway: Inositol phosphate metabolism - Comamonas antarctica
KEGG pathway aant00562
Organism: Comamonas antarctica (Prokaryotes > Bacteria > Betaproteobacteria > Comamonas)
Derived from the reference map by orthology, which does not show that the pathway is active here.
Class: Metabolism > Carbohydrate metabolism

Reactions:
1D-myo-Inositol 3-phosphate => myo-Inositol. 1D-myo-Inositol 3-phosphate + H2O <=> myo-Inositol + Orthophosphate (R01187, EC 3.1.3.25). Catalysed by myo-inositol-1(or 4)-monophosphatase: HUK68_05710.
1-Phosphatidyl-D-myo-inositol => Inositol 1-phosphate. 1-Phosphatidyl-D-myo-inositol + H2O <=> Inositol 1-phosphate + 1,2-Diacyl-sn-glycerol (R03332, EC 3.1.4.3). Catalysed by phospholipase C: HUK68_21405.
Inositol 1-phosphate => myo-Inositol. Inositol 1-phosphate + H2O <=> myo-Inositol + Orthophosphate (R01185, EC 3.1.3.25). Catalysed by myo-inositol-1(or 4)-monophosphatase: HUK68_05710.
myo-Inositol 4-phosphate => myo-Inositol. myo-Inositol 4-phosphate + H2O <=> myo-Inositol + Orthophosphate (R01186, EC 3.1.3.25). Catalysed by myo-inositol-1(or 4)-monophosphatase: HUK68_05710.
